Phosphatidylserine biosynthesis in Atractosteus spatula

Class: Phospholipid metabolism. Proteins placed by automatic annotation (unreviewed entries).

Member: L-serine-phosphatidylethanolamine phosphatidyltransferase (EC 2.7.8.29). Genes: Ptdss1 (GTO95_0001226, A0A8J7P0J3)
  a 1,2-diacyl-sn-glycero-3-phosphoethanolamine + L-serine = a 1,2-diacyl-sn-glycero-3-phospho-L-serine + ethanolamine [RHEA:27606]
  a 1,2-diacyl-sn-glycero-3-phosphocholine + L-serine = a 1,2-diacyl-sn-glycero-3-phospho-L-serine + choline [RHEA:45088]
